Organism: Carpinus fangiana
Source: MapMan bin assignment (PLAZA 5.0)

Genes assigned to this bin (1):
- Cfa018363

MapMan bin: RNA processing > organelle machinery > RNA modification > C-to-U RNA editing > PPR-type RNA editing factor activities > RNA editing factor (MEF12)
Identifier: 16.11.3.3.4.10
Parent bin: RNA processing > organelle machinery > RNA modification > C-to-U RNA editing > PPR-type RNA editing factor activities
